Organism: Mus spicilegus. Proteins placed by automatic annotation (unreviewed entries).

Sub-pathway: S-methyl-5-thio-alpha-D-ribose 1-phosphate from S-methyl-5'-thioadenosine (phosphorylase route)
Step 1 of 1: S-methyl-5'-thioadenosine phosphorylase (EC 2.4.2.28). Genes: MTAP (A0A8C6H9T5)
  S-methyl-5'-thioadenosine + phosphate = 5-(methylsulfanyl)-alpha-D-ribose 1-phosphate + adenine [RHEA:11852]

Sub-pathway: L-methionine from S-methyl-5-thio-alpha-D-ribose 1-phosphate
Step 1 of 6: S-methyl-5-thioribose-1-phosphate isomerase (EC 5.3.1.23). Genes: MRI1 (A0A8C6MV80)
  5-(methylsulfanyl)-alpha-D-ribose 1-phosphate = 5-(methylsulfanyl)-D-ribulose 1-phosphate [RHEA:19989]
Step 2 of 6: methylthioribulose 1-phosphate dehydratase (EC 4.2.1.109). Genes: APIP (A0A8C6MRS1)
  5-(methylsulfanyl)-D-ribulose 1-phosphate = 5-methylsulfanyl-2,3-dioxopentyl phosphate + H2O [RHEA:15549]
Step 3 of 6: acireductone synthase (EC 3.1.3.77). Genes: ENOPH1 (A0A8C6GB15)
  5-methylsulfanyl-2,3-dioxopentyl phosphate + H2O = 1,2-dihydroxy-5-(methylsulfanyl)pent-1-en-3-one + phosphate [RHEA:21700]
Step 5 of 6: acireductone dioxygenase (Ni(2+)-requiring) (EC 1.13.11.53); acireductone dioxygenase (Fe(2+)-requiring) (EC 1.13.11.54). Genes: ADI1 (A0A8C6G8I3)
  1,2-dihydroxy-5-(methylsulfanyl)pent-1-en-3-one + O2 = 3-(methylsulfanyl)propanoate + CO + formate + 2 H(+) [RHEA:14161]
  1,2-dihydroxy-5-(methylsulfanyl)pent-1-en-3-one + O2 = 4-methylsulfanyl-2-oxobutanoate + formate + 2 H(+) [RHEA:24504]

Pathway: L-methionine biosynthesis via salvage pathway (amino-acid biosynthesis) in Mus spicilegus.
